MapMan bin: Amino acid metabolism > degradation > branched-chain amino acid > leucine > hydroxymethylglutaryl-CoA lyase
Species: Carpinus fangiana
Database: MapMan bin assignment (PLAZA 5.0)
Identifier: 4.2.7.5.2
Parent bin: Amino acid metabolism > degradation > branched-chain amino acid > leucine

Genes assigned to this bin (2):
- Cfa009901
- Cfa019989
